Pathway: Carbapenem biosynthesis - Polynucleobacter antarcticus
KEGG pathway pani00332
Organism: Polynucleobacter antarcticus (Prokaryotes > Bacteria > Betaproteobacteria > Polynucleobacter)
Derived from the reference map by orthology, which does not show that the pathway is active here.
Only part of this genome's gene assignments is listed here.
Class: Metabolism > Biosynthesis of other secondary metabolites

Carbapenems are broad-spectrum beta-lactam antibiotics, which are often considered as the antibiotics of last resort. A naturally occurring carbapenem, thienamycin, was first discovered in Streptomyces cattleya. This diagram shows how a simple carbapenem, carbapenem-3-carboxylate, is synthesized from malonyl-CoA and pyrroline-5-carboxylate. For structurally complex carbapenems, such as thienamycin, olivanic acid, epi-thienamycin and carbapenems of the OA-6129 group, uncertainty remains about the mechanism and timing for the inversion of the C-5 carbapenam bridgehead, the desaturation of the C-2/C-3 bond and the attachment of the C-2 and C-6 side chains.

Reactions:
L-Glutamate => L-Glutamyl 5-phosphate. ATP + L-Glutamate <=> ADP + L-Glutamyl 5-phosphate (R00239, EC 2.7.2.11). Catalysed by glutamate 5-kinase: proB (DCO16_01015).
